Protein homeostasis > ubiquitin-proteasome system > 26S proteasome > 20S core particle > beta-type components
Micromonas commoda, MapMan bin assignment (PLAZA 5.0)

Identifier: 19.2.5.1.2
Parent bin: Protein homeostasis > ubiquitin-proteasome system > 26S proteasome > 20S core particle
Child terms with annotated genes: Protein homeostasis > ubiquitin-proteasome system > 26S proteasome > 20S core particle > beta-type components > component beta type-1 (1); Protein homeostasis > ubiquitin-proteasome system > 26S proteasome > 20S core particle > beta-type components > component beta type-2 (1); Protein homeostasis > ubiquitin-proteasome system > 26S proteasome > 20S core particle > beta-type components > component beta type-3 (1); Protein homeostasis > ubiquitin-proteasome system > 26S proteasome > 20S core particle > beta-type components > component beta type-4 (1); Protein homeostasis > ubiquitin-proteasome system > 26S proteasome > 20S core particle > beta-type components > component beta type-5 (1); Protein homeostasis > ubiquitin-proteasome system > 26S proteasome > 20S core particle > beta-type components > component beta type-6 (1); Protein homeostasis > ubiquitin-proteasome system > 26S proteasome > 20S core particle > beta-type components > component beta type-7 (1)

Protein homeostasis > ubiquitin-proteasome system > 26S proteasome > 20S core particle > beta-type components > component beta type-1 (1):
- MCO16G567

Protein homeostasis > ubiquitin-proteasome system > 26S proteasome > 20S core particle > beta-type components > component beta type-2 (1):
- MCO13G210

Protein homeostasis > ubiquitin-proteasome system > 26S proteasome > 20S core particle > beta-type components > component beta type-3 (1):
MCO04G134

Protein homeostasis > ubiquitin-proteasome system > 26S proteasome > 20S core particle > beta-type components > component beta type-4 (1):
- MCO08G200

Protein homeostasis > ubiquitin-proteasome system > 26S proteasome > 20S core particle > beta-type components > component beta type-5 (1):
- MCO06G264

Protein homeostasis > ubiquitin-proteasome system > 26S proteasome > 20S core particle > beta-type components > component beta type-6 (1):
MCO07G216

Protein homeostasis > ubiquitin-proteasome system > 26S proteasome > 20S core particle > beta-type components > component beta type-7 (1):
MCO09G253
